L-histidine biosynthesis in Aspergillus fumigatus A1163

Class: Amino-acid biosynthesis. Proteins placed by automatic annotation (unreviewed entries).

Sub-pathway: L-histidine from 5-phospho-alpha-D-ribose 1-diphosphate
Step 1 of 9: ATP phosphoribosyltransferase (EC 2.4.2.17). Genes: AFUB_090040 (B0YCF8)
  1-(5-phospho-beta-D-ribosyl)-ATP + diphosphate = 5-phospho-alpha-D-ribose 1-diphosphate + ATP [RHEA:18473]
Step 3 of 9: phosphoribosyl-AMP cyclohydrolase (EC 3.5.4.19); phosphoribosyl-ATP diphosphatase (EC 3.6.1.31); histidinol dehydrogenase (EC 1.1.1.23). Genes: AFUB_014100 (B0XMT5)
  1-(5-phospho-beta-D-ribosyl)-5'-AMP + H2O = 1-(5-phospho-beta-D-ribosyl)-5-[(5-phospho-beta-D-ribosylamino)methylideneamino]imidazole-4-carboxamide [RHEA:20049]
  1-(5-phospho-beta-D-ribosyl)-ATP + H2O = 1-(5-phospho-beta-D-ribosyl)-5'-AMP + diphosphate + H(+) [RHEA:22828]
  L-histidinol + 2 NAD(+) + H2O = L-histidine + 2 NADH + 3 H(+) [RHEA:20641]
Step 4 of 9: 1-(5-phosphoribosyl)-5-[(5-phosphoribosylamino)methylideneamino]imidazole-4-carboxamide isomerase (EC 5.3.1.16). Genes: AFUB_053720 (B0Y3C5)
  1-(5-phospho-beta-D-ribosyl)-5-[(5-phospho-beta-D-ribosylamino)methylideneamino]imidazole-4-carboxamide = 5-[(5-phospho-1-deoxy-D-ribulos-1-ylimino)methylamino]-1-(5-phospho-beta-D-ribosyl)imidazole-4-carboxamide [RHEA:15469]
Step 5 of 9: imidazole glycerol-phosphate synthase (EC 4.3.2.10); glutaminase (EC 3.5.1.2). Genes: AFUB_023310 (B0XW23)
  5-[(5-phospho-1-deoxy-D-ribulos-1-ylimino)methylamino]-1-(5-phospho-beta-D-ribosyl)imidazole-4-carboxamide + L-glutamine = D-erythro-1-(imidazol-4-yl)glycerol 3-phosphate + 5-amino-1-(5-phospho-beta-D-ribosyl)imidazole-4-carboxamide + L-glutamate + H(+) [RHEA:24793]
  L-glutamine + H2O = L-glutamate + NH4(+) [RHEA:15889]
Step 6 of 9: imidazoleglycerol-phosphate dehydratase (EC 4.2.1.19). Genes: AFUB_093600 (B0YCY2)
  D-erythro-1-(imidazol-4-yl)glycerol 3-phosphate = 3-(imidazol-4-yl)-2-oxopropyl phosphate + H2O [RHEA:11040]
Step 8 of 9: histidinol-phosphatase (EC 3.1.3.15). Genes: AFUB_098980 (B0YEF3)
  L-histidinol phosphate + H2O = L-histidinol + phosphate [RHEA:14465]
Step 9 of 9: histidinol dehydrogenase (EC 1.1.1.23). Genes: AFUB_017040 (B0XPL0)
  L-histidinol + 2 NAD(+) + H2O = L-histidine + 2 NADH + 3 H(+) [RHEA:20641]
